Organism: Propioniciclava flava. Proteins placed by automatic annotation (unreviewed entries).

Sub-pathway: 1,4-dihydroxy-2-naphthoate from chorismate
Step 2 of 7: 2-succinyl-5-enolpyruvyl-6-hydroxy-3-cyclohexene-1-carboxylic-acid synthase (EC 2.2.1.9). Genes: menD (C1706_04010, A0A4Q2EKA4)
  isochorismate + 2-oxoglutarate + H(+) = 5-enolpyruvoyl-6-hydroxy-2-succinyl-cyclohex-3-ene-1-carboxylate + CO2 [RHEA:25593]
Step 4 of 7: o-succinylbenzoate synthase (EC 4.2.1.113). Genes: menC (C1706_04015, A0A4Q2EJZ2)
  (1R,6R)-6-hydroxy-2-succinyl-cyclohexa-2,4-diene-1-carboxylate = 2-succinylbenzoate + H2O [RHEA:10196]

Pathway: 1,4-dihydroxy-2-naphthoate biosynthesis (quinol/quinone metabolism) in Propioniciclava flava.
